# LPERR03G04860 targets (part 2 of 4)

Organism: Leersia perrieri
Source: PlantRegMap
Method: promoter scan with the factor's binding motif, no further support

Genes with the motif in their promoter, continued:
LPERR01G16440, LPERR11G07870, LPERR11G06340, LPERR11G13330, LPERR04G06340, LPERR05G05800, LPERR01G38430, LPERR03G14120, LPERR08G06050, LPERR02G08700, LPERR02G00160, LPERR10G12540, LPERR09G11320, LPERR06G04990, LPERR07G09260, LPERR09G02960, LPERR07G22130, LPERR04G24710, LPERR01G18610, LPERR04G12310, LPERR09G06000, LPERR08G04240, LPERR07G05500, LPERR05G13930, LPERR02G12960,
LPERR04G14020, LPERR05G19980, LPERR05G19580, LPERR03G14520, LPERR10G11160, LPERR11G17680, LPERR01G37190, LPERR05G12320, LPERR10G08010, LPERR01G35530, LPERR05G07590, LPERR10G02310, LPERR10G12900, LPERR01G35350, LPERR01G04460, LPERR12G15360, LPERR10G09560, LPERR11G10020, LPERR01G17340, LPERR02G01620, LPERR05G00720, LPERR02G04470, LPERR03G33460, LPERR01G31950, LPERR01G15350,
LPERR07G21860, LPERR09G11050, LPERR05G03430, LPERR04G11700, LPERR07G24110, LPERR01G22730, LPERR03G08930, LPERR02G10540, LPERR02G16250, LPERR06G22720, LPERR07G05190, LPERR10G00650, LPERR05G07310, LPERR07G18320, LPERR11G20430, LPERR02G16710, LPERR01G14870, LPERR06G15750, LPERR07G01040, LPERR01G06430, LPERR05G08890, LPERR11G08320, LPERR01G00050, LPERR05G12990, LPERR08G03520,
LPERR02G16120, LPERR11G16870, LPERR01G03020, LPERR08G04540, LPERR08G05420, LPERR03G35470, LPERR11G01760, LPERR07G14370, LPERR08G06370, LPERR01G39260, LPERR11G15090, LPERR06G21060, LPERR06G10480, EPlLPEG00000001563, LPERR04G17320, LPERR09G07520, LPERR07G13130, LPERR03G33810, LPERR02G13680, LPERR12G00820, LPERR04G04200, LPERR06G12500, LPERR06G02510, LPERR07G21230, LPERR04G10180,
LPERR02G10800, LPERR10G02020, LPERR01G27520, LPERR05G13410, LPERR12G06470, LPERR02G04690, LPERR03G28820, LPERR12G02210, LPERR06G13340, LPERR01G34110, LPERR04G04340, LPERR02G01350, LPERR04G09790, LPERR12G14900, LPERR03G08200, LPERR09G07150, LPERR06G21800, LPERR11G13570, LPERR03G27790, LPERR01G12800, LPERR01G06380, LPERR04G07170, LPERR02G17490, LPERR08G08630, LPERR01G01200,
LPERR04G00570, LPERR05G18870, LPERR12G04260, LPERR04G01640, LPERR08G03480, LPERR03G06340, LPERR10G05590, LPERR01G19590, LPERR12G15490, LPERR06G00540, LPERR12G02320, LPERR02G28860, LPERR05G19280, LPERR05G13190, LPERR10G09800, LPERR03G25090, LPERR08G11010, LPERR07G07750, LPERR12G03230, LPERR06G03650, LPERR08G01960, LPERR09G13260, LPERR03G15010, LPERR03G23640, LPERR01G16240,
LPERR01G11980, LPERR03G10780, LPERR02G04330, LIP1P, LPERR12G02700, EPlLPEG00000001782, LPERR01G02730, LPERR03G06470, LPERR02G12850, LPERR01G06000, LPERR06G06200, LPERR02G26840, LPERR10G11750, LPERR01G17980, LPERR02G23830, LPERR02G12450, LPERR02G08620, LPERR01G36860, LPERR02G17620, LPERR06G15170, LPERR02G14180, LPERR01G01370, LPERR03G12630, LPERR02G11240, LPERR11G10170,
LPERR01G28060, LPERR02G24870, LPERR02G01570, LPERR08G09220, LPERR01G14910, LPERR07G11990, LPERR07G24250, LPERR08G04800, LPERR07G03570, LPERR06G03890, LPERR01G31890, LPERR04G25250, LPERR02G18160, LPERR03G05280, LPERR10G11060, LPERR03G23970, LPERR05G07140, LPERR02G31810, LPERR01G04450, LPERR06G14980, LPERR10G10910, LPERR09G07160, LPERR03G32830, LPERR08G07650, LPERR09G05750,
LPERR11G12890, LPERR06G16850, LPERR01G22590, LPERR11G02880, LPERR12G11410, LPERR11G12520, LPERR01G16770, LPERR08G20800, LPERR07G23870, LPERR01G01410, LPERR02G08240, LPERR02G17340, LPERR01G05250, LPERR03G16440, LPERR12G13880, LPERR07G19190, LPERR07G08110, LPERR09G03820, LPERR12G06410, LPERR03G25130, LPERR03G14630, LPERR10G00830, LPERR12G14010, LPERR03G16040, LPERR03G31520,
LPERR05G00900, LPERR12G09930, LPERR08G11040, LPERR03G32000, LPERR02G13050, LPERR07G22190, LPERR01G03390, LPERR12G10800, LPERR04G04070, LPERR12G16250, EPlLPEG00000001299, LPERR01G15390, LPERR03G33950, LPERR10G07430, LPERR06G21990, LPERR03G05650, LPERR11G15480, LPERR01G10470, LPERR05G12330, LPERR06G11400, LPERR10G13260, LPERR08G01380, LPERR05G05530, LPERR03G07270, LPERR11G10340,
LPERR03G11530, LPERR07G00100, LPERR04G16560, LPERR08G00630, EPlLPEG00000000333, LPERR06G16200, LPERR03G01770, LPERR02G07320, LPERR04G10270, LPERR06G05220, LPERR08G00440, LPERR08G17830, LPERR11G06080, LPERR06G17920, LPERR01G22570, LPERR03G21330, LPERR12G10420, LPERR01G21500, LPERR03G30510, LPERR02G17120, LPERR02G04790, LPERR08G16830, LPERR06G18720, LPERR01G37860, LPERR09G08330,
LPERR07G21020, LPERR12G03010, LPERR05G09590, EPlLPEG00000001583, LPERR04G22870, LPERR06G05390, LPERR01G06790, LPERR02G31070, LPERR01G35790, LPERR03G20280, LPERR07G16540, LPERR02G05360, LPERR04G00920, LPERR12G06730, LPERR03G06780, LPERR02G05570, LPERR01G19670, LPERR08G02180, LPERR11G06790, LPERR02G15410, LPERR02G19560, LPERR01G22860, LPERR04G14410, EPlLPEG00000001000, LPERR02G29060,
LPERR07G12380, LPERR12G05890, LPERR01G36690, LPERR05G14210, LPERR03G30290, LPERR06G15610, LPERR02G02460, LPERR11G07830, LPERR02G29070, LPERR10G08910, LPERR12G11970, LPERR07G13760, LPERR07G04640, LPERR06G23380, LPERR06G00170, LPERR10G10930, LPERR08G02700, LPERR09G05940, LPERR04G13420, LPERR11G03970, LPERR08G02400, LPERR07G11440, LPERR06G22710, LPERR01G10260, LPERR06G00500,
LPERR06G15600, LPERR07G16600, LPERR03G00240, LPERR03G26480, LPERR03G07310, LPERR07G04670, LPERR09G06150, LPERR01G17100, LPERR07G14410, LPERR04G01380, LPERR01G01730, LPERR02G09800, LPERR03G28430, LPERR02G11910, LPERR05G17230, LPERR02G11310, LPERR08G19300, LPERR02G18380, LPERR02G03500, LPERR11G07110, LPERR06G08530, LPERR05G05720, LPERR03G31180, LPERR12G09650, LPERR06G22500,
LPERR04G08190, LPERR07G23980, LPERR08G05160, LPERR07G02920, LPERR02G03140, LPERR10G11920, LPERR02G19120, LPERR10G03170, LPERR08G09210, LPERR01G39290, LPERR02G29430, LPERR11G17060, LPERR03G21930, LPERR08G17940, LPERR07G00150, LPERR05G05760, LPERR01G27760, LPERR02G19240, LPERR10G04150, LPERR11G06310, LPERR01G03200, LPERR01G04910, LPERR05G18130, LPERR10G13660, LPERR05G19290,
LPERR07G11050, LPERR10G11970, LPERR04G16150, LPERR01G11340, LPERR02G28880, LPERR08G11900, LPERR02G29210, LPERR05G07950, LPERR06G00300, LPERR01G03820, LPERR12G04930, LPERR02G09470, LPERR10G00750, LPERR09G10180, LPERR07G23930, LPERR09G02820, LPERR10G10610, LPERR01G07710, LPERR03G15810, LPERR12G00510, LPERR03G08170, LPERR01G35130, EPlLPEG00000001080, LPERR02G23370, LPERR01G38310,
LPERR03G06090, LPERR07G12600, LPERR12G12530, LPERR11G10430, LPERR06G19490, LPERR09G08000, LPERR07G18490, LPERR09G11720, LPERR06G07410, LPERR09G11270, LPERR05G08940, LPERR05G21410, LPERR10G01460, LPERR09G11240, LPERR02G07730, LPERR11G13010, LPERR07G05650, LPERR05G04700, LPERR01G10920, LPERR09G15550, LPERR06G21570, LPERR04G18990, LPERR06G01110, LPERR04G01440, LPERR02G09010,
LPERR05G02920, LPERR02G26120, LPERR02G00600, LPERR01G17970, LPERR11G09950, LPERR06G17700, LPERR04G20350, LPERR01G16810, LPERR11G16990, LPERR05G18440, LPERR02G13190, LPERR03G20190, LPERR02G24510, LPERR12G03400, LPERR02G11520, LPERR07G19470, LPERR09G08130, LPERR06G19380, LPERR09G10100, LPERR06G22910, LPERR02G02440, LPERR03G12180, LPERR10G02180, LPERR04G21260, LPERR10G07630,
LPERR10G01390, LPERR12G00430, LPERR05G21100, LPERR04G08760, LPERR07G01650, LPERR06G04650, LPERR08G01580, LPERR09G10860, LPERR02G27580, LPERR06G03230, LPERR11G09150, LPERR05G22460, LPERR12G06130, LPERR03G25990, LPERR03G17640, LPERR09G11900, LPERR12G02200, LPERR05G16560, LPERR02G02480, LPERR01G10050, LPERR12G07390, LPERR07G18460, LPERR08G12040, LPERR12G05290, LPERR05G08490,
LPERR11G02680, LPERR04G07260, LPERR09G07850, LPERR11G01100, LPERR03G06740, LPERR03G00290, LPERR02G27680, LPERR05G22750, LPERR02G00300, LPERR03G15510, LPERR12G07430, LPERR04G18180, LPERR10G08590, LPERR01G12880, LPERR02G23550, LPERR04G15240, LPERR08G04960, LPERR12G13820, LPERR03G29390, LPERR03G04340, LPERR02G07970, LPERR07G07550, LPERR06G01570, LPERR05G02330, LPERR04G20920,
LPERR03G35740, LPERR01G02740, LPERR12G06700, LPERR01G39200, LPERR01G10290, LPERR03G26890, LPERR02G16440, LPERR03G01160, LPERR04G04060, LPERR05G14550, LPERR04G17120, LPERR03G04770, LPERR05G14680, LPERR05G12630, LPERR12G16950, LPERR02G29500, LPERR01G36440, LPERR04G11730, LPERR03G18590, LPERR08G09130, LPERR09G13360, LPERR07G15720, LPERR09G06450, LPERR11G12760, LPERR03G05200,
LPERR09G15030, LPERR06G12790, LPERR01G09430, LPERR02G24460, LPERR12G00580, LPERR10G10380, LPERR04G20850, LPERR10G05870, LPERR03G18890, LPERR02G31030, LPERR02G25940, LPERR06G04850, LPERR01G03750, LPERR02G24380, LPERR06G00080, EPlLPEG00000001209, EPlLPEG00000001330, LPERR09G07250, LPERR04G15080, LPERR06G15770, LPERR02G21610, LPERR01G05040, LPERR08G00240, LPERR01G38220, LPERR05G17210,
LPERR03G32420, LPERR11G18680, LPERR09G05920, LPERR03G03630, LPERR01G11160, LPERR01G23430, LPERR11G19760, LPERR06G23210, LPERR06G02710, LPERR10G11850, LPERR01G38480, LPERR09G11500, LPERR01G08150, LPERR04G10780, LPERR05G10080, LPERR06G22990, LPERR03G30760, LPERR12G03760, LPERR03G14800, LPERR04G19430, LPERR05G03470, LPERR11G18700, LPERR08G08520, LPERR05G18290, LPERR12G09400,
LPERR02G03920, LPERR02G08830, LPERR12G04310, LPERR12G08580, LPERR12G06760, LPERR03G05640, LPERR09G01160, LPERR04G24850, LPERR12G14470, LPERR07G20880, LPERR02G15200, LPERR06G10880, LPERR04G25380, LPERR07G05480, LPERR03G25580, LPERR04G14580, LPERR07G02290, LPERR05G22300, LPERR07G06780, LPERR01G08470, LPERR07G16030, LPERR04G08520, LPERR10G08860, LPERR11G16680, LPERR09G05540,
LPERR07G04530, LPERR11G03400, LPERR07G07930, LPERR04G05530, LPERR08G16770, LPERR06G06380, LPERR05G06370, LPERR06G19960, LPERR01G37890, LPERR08G01950, LPERR07G12220, LPERR02G05430, LPERR04G24470, LPERR07G14400, LPERR01G24760, LPERR08G03250, LPERR02G14980, LPERR03G02680, LPERR02G26930, LPERR04G10300, LPERR12G15800, LPERR06G16390, LPERR01G17400, LPERR06G23560, LPERR04G04430,
LPERR11G03920, LPERR01G24810, LPERR05G09080, LPERR07G23790, LPERR07G06110, LPERR06G18420, LPERR07G02010, LPERR03G30590, LPERR11G02670, LPERR07G04030, LPERR04G11870, LPERR08G08250, LPERR12G00850, LPERR03G02650, LPERR08G00310, LPERR07G00170, LPERR12G10150, LPERR01G07960, LPERR09G05820, LPERR05G22550, LPERR02G22190, LPERR06G14400, LPERR07G23860, LPERR11G16420, LPERR01G16860,
LPERR04G03140, LPERR05G16370, LPERR02G27570, LPERR10G05780, LPERR07G09090, LPERR02G30980, LPERR07G00910, LPERR02G31540, LPERR03G23730, LPERR10G04120, LPERR07G03970, LPERR03G30240, LPERR12G05500, LPERR02G15760, LPERR02G30280, LPERR05G20570, LPERR05G20500, LPERR02G05930, LPERR03G28760, LPERR09G10000, LPERR06G03150, LPERR06G05470, LPERR11G05750, LPERR10G12060, LPERR02G23400,
LPERR05G11630, LPERR06G16330, LPERR01G00400, LPERR05G08690, LPERR02G01560, LPERR05G10370, LPERR06G01670, LPERR05G19240, LPERR03G34630, LPERR07G21210, LPERR05G00030, LPERR08G08210, LPERR06G00660, LPERR02G27150, LPERR06G23490, LPERR05G16640, LPERR02G06280, LPERR02G15980, LPERR06G05630, LPERR01G34750, LPERR01G16530, LPERR07G09470, LPERR06G16250, LPERR11G09050, LPERR02G08490,
LPERR02G00830, LPERR06G09070, LPERR05G13740, LPERR03G26900, LPERR07G00110, LPERR05G23380, LPERR02G27410, LPERR10G01360, LPERR07G04380, EPlLPEG00000001488, LPERR02G02730, LPERR12G06150, LPERR02G29240, LPERR11G11030, LPERR06G16970, LPERR10G10640, LPERR11G01060, LPERR11G00400, LPERR03G17650, LPERR08G12920, LPERR03G05610, EPlLPEG00000001455, LPERR09G12610, LPERR02G10290, LPERR09G11970,
LPERR02G24240, LPERR07G16300, LPERR01G37970, LPERR04G10260, LPERR01G13280, LPERR03G23770, LPERR12G12430, LPERR08G12310, LPERR03G15380, LPERR01G00360, LPERR04G00770, LPERR12G12800, LPERR08G02120, LPERR07G19250, LPERR06G16070, LPERR11G14830, LPERR08G07180, LPERR08G01700, LPERR03G09440, LPERR01G25850, LPERR09G02800, LPERR03G15880, LPERR01G33970, LPERR07G15470, LPERR09G01280,
LPERR09G13050, LPERR03G29940, LPERR09G13710, LPERR07G18130, LPERR01G12110, LPERR08G03860, LPERR05G11680, LPERR04G24080, LPERR02G14800, LPERR04G08560, LPERR05G15900, LPERR03G32030, LPERR01G30890, LPERR09G03950, LPERR02G15820, LPERR08G05790, LPERR02G28230, LPERR12G15470, LPERR02G00980, LPERR02G28120, LPERR09G14830, LPERR04G20460, LPERR08G05080, LPERR03G27170, LPERR03G17660,
LPERR08G10250, LPERR08G01860, LPERR03G16250, LPERR03G12190, LPERR11G04230, LPERR11G07370, LPERR04G17870, LPERR06G21220, LPERR08G07750, LPERR04G14390, LPERR08G08840, LPERR09G12430, LPERR01G01310, LPERR06G10150, LPERR04G03460, LPERR06G03900, LPERR01G29770, LPERR07G21850, LPERR10G07070, LPERR02G27630, LPERR08G09690, LPERR04G25520, LPERR10G03320, LPERR07G11360, LPERR03G22780,
LPERR03G25230, LPERR01G05830, LPERR05G03670, LPERR06G19210, LPERR07G23070, LPERR07G13910, LPERR05G16460, LPERR02G20730, LPERR01G35840, LPERR09G14130, LPERR08G13110, LPERR08G16580, LPERR02G00690, LPERR12G07090, LPERR05G23880, LPERR01G09780, LPERR04G20900, LPERR01G09260, LPERR01G13510, LPERR06G07880, LPERR04G10160, LPERR09G06710, LPERR02G28950, LPERR01G02610, LPERR12G04170,
LPERR02G14490, LPERR02G07710, LPERR08G03350, LPERR07G14730, LPERR05G05280, LPERR01G39840, LPERR04G15330, LPERR10G04800, LPERR11G18900, LPERR04G02700, LPERR07G21070, LPERR10G03160, LPERR04G21570, LPERR04G08130, LPERR12G05560, LPERR01G15710, LPERR07G19970, LPERR11G17700, LPERR11G12450, LPERR06G21720, LPERR04G21930, LPERR11G08140, LPERR12G16680, LPERR11G17250, LPERR07G14720,
LPERR05G18590, LPERR08G10780, LPERR01G17730, LPERR02G27030, LPERR04G11900, LPERR08G02760, LPERR05G17260, LPERR01G39520, LPERR02G05770, LPERR10G00180, LPERR09G11870, LPERR03G24550, LPERR05G08360, LPERR03G03980, LPERR04G26070, LPERR04G22990, LPERR06G10330, LPERR06G06320, EPlLPEG00000001552, LPERR02G02900, LPERR09G08400, LPERR01G06390, LPERR02G13340, LPERR11G05600, LPERR05G22610,
LPERR11G06620, LPERR03G20820, LPERR02G24800, LPERR05G02080, LPERR02G29130, LPERR05G21760, LPERR06G11810, LPERR12G10470, LPERR06G18270, LPERR02G24690, LPERR04G17630, LPERR06G00460, LPERR08G18680, LPERR01G11470, LPERR03G24000, LPERR01G08390, LPERR08G12880, EPlLPEG00000001431, LPERR01G09930, LPERR01G02230, LPERR05G03920, LPERR01G19400, LPERR09G14570, LPERR04G05130, LPERR05G00290,
LPERR01G02970, LPERR02G06040, LPERR06G19770, LPERR09G12960, LPERR04G24560, LPERR07G06930, LPERR02G17710, LPERR11G06070, LPERR07G11970, LPERR11G12580, LPERR03G07090, LPERR10G06510, LPERR02G00810, LPERR07G23340, LPERR02G30100, LPERR08G05120, LPERR12G14190, LPERR04G22700, LPERR07G10260, LPERR10G00780, LPERR07G11890, LPERR11G12860, LPERR02G16040, LPERR03G17290, LPERR04G18750,
LPERR02G26250, EPlLPEG00000001445, LPERR11G10750, LPERR01G10160, LPERR07G01830, LPERR06G01840, LPERR05G01880, LPERR03G06370, LPERR02G25520, LPERR02G07280, LPERR02G31440, LPERR03G00730, LPERR06G08160, LPERR01G23360, LPERR06G23760, LPERR10G08080, LPERR02G05070, LPERR12G15340, LPERR01G16790, LPERR08G01290, LPERR05G09510, LPERR01G09680, LPERR08G10910, LPERR08G15500, LPERR09G08800,
LPERR05G02770, LPERR05G10940, LPERR03G28790, LPERR03G30300, LPERR07G13060, LPERR03G15160, LPERR09G00400, LPERR09G01980, LPERR03G24280, LPERR08G01480, LPERR03G33250, LPERR08G12870, LPERR09G02920, LPERR12G10210, LPERR04G20310, LPERR06G00930, LPERR12G08950, LPERR07G05350, LPERR09G13250, LPERR08G09600, LPERR01G07010, LPERR07G06570, LPERR03G12620, LPERR06G23260, LPERR02G18190,
LPERR12G07950, LPERR03G21250, LPERR03G28510, LPERR01G21850, LPERR05G00620, LPERR05G13540, LPERR03G27450, LPERR03G14730, LPERR06G00990, LPERR09G08540, LPERR05G04760, LPERR09G07840, LPERR03G22670, LPERR02G22610, LPERR02G13020, LPERR12G05280, LPERR03G24220, LPERR03G34920, LPERR03G25750, LPERR03G19130, LPERR11G14990, LPERR10G13390, LPERR07G20600, LPERR02G31100, LPERR06G23220,
LPERR02G19920, LPERR01G31640, LPERR08G08670, LPERR02G03510, LPERR10G11770, LPERR06G07220, LPERR03G17420, LPERR02G20560, LPERR01G11890, LPERR12G00840, LPERR03G13790, LPERR01G07020, LPERR05G02450, LPERR04G15400, LPERR02G01980, LPERR01G08970, LPERR02G18730, LPERR01G17170, LPERR07G05390, LPERR03G27300, LPERR04G22940, LPERR03G31470, LPERR07G21570, LPERR03G19290, LPERR02G08250,
LPERR03G28810, LPERR11G08330, LPERR01G16090, LPERR05G19680, LPERR05G05840, LPERR06G05990, LPERR10G14680, LPERR05G23360, LPERR12G03140, LPERR05G23770, LPERR04G05060, LPERR11G02020, LPERR08G19400, LPERR02G17650, LPERR04G13320, LPERR12G00130, LPERR09G07290, LPERR03G03050, LPERR10G14920, LPERR01G36520, LPERR09G10980, LPERR09G01730, LPERR03G04110, LPERR02G12400, LPERR03G13850,
LPERR04G22890, LPERR11G00490, LPERR08G07230, LPERR12G02540, LPERR10G09080, LPERR02G27730, LPERR03G07640, LPERR12G03510, LPERR09G04220, LPERR03G34750, LPERR10G12530, LPERR02G01740, LPERR05G01000, LPERR01G30010, LPERR01G07880, LPERR06G22450, LPERR04G18720, LPERR08G02480, LPERR12G02580, LPERR11G20360, EPlLPEG00000000671, LPERR02G17830, LPERR03G18660, LPERR04G10230, LPERR01G10660,
LPERR07G19450, LPERR03G14380, LPERR03G12080, LPERR08G06590, LPERR08G05050, LPERR01G36480, LPERR10G10220, LPERR09G08680, LPERR01G39980, LPERR09G16390, LPERR04G21550, LPERR08G08500, LPERR03G34640, LPERR06G16360, LPERR11G05120, LPERR07G01580, LPERR12G10480, LPERR01G34530, LPERR08G08290, LPERR04G07100, LPERR10G14330, LPERR12G16740, LPERR02G17030, LPERR07G22670, LPERR11G05350,
LPERR06G17320, LPERR05G17890, LPERR10G14030, LPERR01G09210, LPERR03G19230, LPERR09G04610, LPERR07G06440, LPERR03G05460, LPERR04G09050, LPERR12G10340, LPERR07G04190, LPERR09G10630, LPERR04G14240, LPERR09G13820, LPERR03G14870, LPERR01G33420, LPERR05G04880, LPERR09G07430, LPERR02G16810, LPERR11G17180, LPERR01G12740, LPERR10G01270, LPERR03G15500, LPERR01G00840, LPERR05G02930,
LPERR02G22360, LPERR12G07240, LPERR05G15090, LPERR04G00660, LPERR03G32730, LPERR02G23500, LPERR03G29420, LPERR07G13160, LPERR08G18800, LPERR03G22210, LPERR02G14000, LPERR10G00120, LPERR11G03200, LPERR12G08770, LPERR01G24040, LPERR08G01710, LPERR11G17500, LPERR03G31070, LPERR01G09190, LPERR01G28140, LPERR07G08120, LPERR09G13900, EPlLPEG00000001048, LPERR04G08960, LPERR02G26270,
LPERR08G12270, LPERR01G36680, LPERR03G24480, EPlLPEG00000001912, LPERR11G02850, LPERR08G19500, LPERR12G08360, LPERR03G03670, LPERR01G26630, LPERR02G08970, LPERR05G12890, LPERR09G07880, LPERR01G25000, LPERR05G08740, LPERR03G34780, LPERR12G14840, LPERR03G20220, LPERR03G26270, LPERR01G17460, LPERR08G06810, LPERR06G23690, LPERR05G19810, LPERR05G16670, LPERR07G06090, LPERR05G18840,
LPERR07G13170, LPERR02G06470, LPERR03G24360, LPERR01G34620, LPERR01G07320, LPERR10G08060, LPERR06G02650, LPERR02G23240, LPERR01G04950, LPERR02G18330, LPERR12G08980, LPERR06G10740, LPERR01G18380, LPERR07G06620, LPERR02G01290, LPERR03G35290, LPERR06G09560, LPERR03G33890, LPERR06G13840, LPERR08G11470, LPERR05G01770, LPERR11G20420, LPERR12G10400, LPERR04G18780, LPERR06G22060,
LPERR02G10060, LPERR03G24050, LPERR06G06040, LPERR05G12610, LPERR04G06050, LPERR01G31980, LPERR11G01830, GATB, LPERR02G30850, LPERR09G14160, LPERR02G31380, EPlLPEG00000001727, LPERR01G02850, LPERR07G22480, LPERR04G12770, LPERR01G12490, LPERR01G17390, LPERR09G00980, LPERR02G09480, LPERR07G23700, LPERR12G00530, LPERR07G14980, LPERR09G11460, LPERR02G31310, LPERR05G10520,
LPERR01G09470, LPERR01G28460, LPERR03G24170, LPERR11G07770, LPERR03G07660, LPERR06G17680, LPERR07G06160, LPERR03G06260, LPERR11G16890, LPERR06G18360, LPERR01G35960, LPERR06G02860, LPERR07G15120, LPERR01G36630, LPERR06G03060, LPERR08G06520, LPERR02G01420, LPERR11G06170, LPERR05G15590, LPERR10G05320, LPERR12G01680, LPERR03G07170, LPERR11G08570, LPERR04G22420, LPERR06G20170,
LPERR01G29240, LPERR02G25280, LPERR01G38870, LPERR03G23540, LPERR08G06920, LPERR08G17800, LPERR12G10970, LPERR07G15330, LPERR02G07750, LPERR08G00760, LPERR09G05700, LPERR12G15030, LPERR05G00710, LPERR05G22890, LPERR07G06080, LPERR03G15540, LPERR08G04370, LPERR03G10640, LPERR07G05900, LPERR02G12750, LPERR12G15530, LPERR02G05010, LPERR12G10750, LPERR08G06130, LPERR03G26600,
LPERR11G09100, LPERR05G04600, LPERR09G15810, LPERR03G15390, LPERR07G00760, LPERR11G16290, LPERR01G22620, LPERR06G22700, LPERR06G01500, LPERR01G03700, LPERR05G15390, LPERR01G12290, LPERR07G11020, LPERR10G14300, LPERR02G00640, LPERR02G11720, LPERR07G23460, LPERR01G26920, LPERR08G15730, LPERR10G01320, LPERR03G20330, LPERR09G01480, LPERR06G02180, LPERR03G27640, LPERR12G03060,
LPERR08G03800, LPERR01G08140, LPERR05G09780, LPERR01G05620, LPERR06G10410, LPERR02G19620, LPERR03G26030, LPERR12G05710, LPERR04G24440, LPERR04G12980, LPERR09G08250, LPERR01G12210, LPERR09G07750, LPERR03G34800, LPERR05G02730, LPERR08G01880, LPERR05G22310, LPERR03G21050, LPERR03G18770, LPERR11G13110, LPERR01G39430, LPERR02G18140, LPERR08G16970, LPERR06G08960, LPERR08G15590,
LPERR12G10110, LPERR12G12920, LPERR06G20240, LPERR01G39100, LPERR01G24110, LPERR06G11740, LPERR01G05930, LPERR05G14530, LPERR12G09170, LPERR12G13090, LPERR05G07000, LPERR11G16220, LPERR03G33570, LPERR04G23620, LPERR11G01910, LPERR02G24160, LPERR03G34350, LPERR04G18910, LPERR10G10010, LPERR05G03530, LPERR09G15400, LPERR07G13990, LPERR05G16440, LPERR12G07370, LPERR03G02700,
LPERR10G00790, LPERR10G13760, LPERR09G05370, LPERR04G04990, LPERR03G09850, LPERR04G13170, LPERR12G01970, LPERR08G09800, LPERR06G23630, LPERR12G13040, LPERR03G21500, LPERR11G16010, LPERR02G23670, LPERR05G16750, LPERR05G13770, LPERR12G16610, LPERR12G03430, LPERR06G02960, LPERR02G14970, LPERR01G01130, LPERR02G15500, LPERR09G13240, LPERR07G16670, LPERR03G11770, LPERR02G00250,
LPERR10G10470, LPERR02G05830, LPERR11G18610, LPERR07G19060, LPERR05G08660, LPERR09G12010, LPERR01G03320, LPERR06G19560, LPERR01G03600, LPERR11G14930, LPERR07G02090, LPERR11G08480, LPERR10G06840, LPERR06G09480, LPERR04G24980, LPERR11G05450, LPERR08G02790, LPERR11G06530, LPERR07G12790, LPERR07G19290, LPERR01G03850, LPERR01G14580, LPERR03G24510, LPERR12G16880, LPERR02G03130,
LPERR07G02840, LPERR09G16300, LPERR08G17020, LPERR01G34590, LPERR07G11520, LPERR02G06490, LPERR08G14350, LPERR03G02350, LPERR02G31720, LPERR05G18780, LPERR05G09820, LPERR02G03120, LPERR12G12680, LPERR08G16840, EPlLPEG00000001612, LPERR05G02560, LPERR07G19650, LPERR03G33230, LPERR04G16740, LPERR04G08060, LPERR04G05410, LPERR05G16110, LPERR05G22120, LPERR02G24210, LPERR12G08690,
LPERR11G00050, LPERR01G04970, LPERR04G19040, LPERR06G14730, LPERR08G02350, LPERR05G23200, LPERR04G05710, LPERR07G08380, LPERR11G08110, LPERR11G15680, LPERR03G23230, LPERR08G19390, LPERR04G02790, LPERR11G15360, LPERR01G12460, LPERR03G20410, LPERR11G05550, LPERR08G17720, LPERR06G22210, LPERR08G05480, LPERR07G13110, LPERR10G07060, LPERR01G02540, LPERR01G37900, LPERR04G26350,
LPERR01G08500, LPERR01G17760, LPERR06G02920, LPERR06G22340, LPERR12G02680, LPERR06G11670, LPERR07G01940, LPERR01G14700, LPERR01G13210, LPERR01G17550, LPERR03G25980, LPERR08G06060, LPERR05G16820, LPERR01G32200, LPERR03G32570, LPERR03G03420, LPERR01G19190, LPERR02G22630, LPERR12G03530, LPERR09G11760, LPERR03G02760, LPERR02G10920, LPERR10G12280, LPERR10G10790, LPERR10G00150,
LPERR01G31300, LPERR11G00150, EPlLPEG00000000678, LPERR11G17970, LPERR01G18700, LPERR02G17140, LPERR11G14800, LPERR07G20550, LPERR05G21850, LPERR01G06560, LPERR01G08380, LPERR05G18240, LPERR06G15760, LPERR03G31380, LPERR09G10840, LPERR05G09470, LPERR06G22690, LPERR05G03640, LPERR10G09350, LPERR06G17600, LPERR05G16140, LPERR09G10750, LPERR02G13330, LPERR02G11080, LPERR01G05210,
LPERR04G09930, LPERR04G11450, LPERR02G10650, LPERR10G05800, LPERR11G11470, LPERR12G09900, LPERR01G39090, LPERR11G07950, LPERR12G13070, LPERR12G05620, LPERR08G12090, LPERR02G18500, LPERR10G13290, LPERR09G05730, LPERR12G12150, LPERR03G29650, LPERR01G15800, LPERR08G13180, LPERR01G01690, LPERR03G22610, LPERR06G13730, LPERR11G11620, LPERR03G31910, LPERR03G31320, LPERR10G15390,
LPERR03G23630, LPERR01G30470, LPERR09G13380, LPERR04G03440, LPERR02G10230, LPERR06G08320, LPERR10G06150, LPERR01G16550, LPERR04G20620, LPERR03G30140, LPERR02G11490, LPERR02G08900, LPERR01G03360, LPERR10G05720, LPERR10G03620, LPERR01G06040, LPERR02G13210, LPERR04G08650, LPERR02G08840, LPERR02G31820, LPERR03G34690, LPERR08G03570, LPERR12G13830, LPERR06G21860, LPERR07G05740,
LPERR12G15700, LPERR02G06000, LPERR08G09300, LPERR01G13470, LPERR03G24270, LPERR04G05580, LPERR12G02890, LPERR03G27120, LPERR08G04000, LPERR04G02620, LPERR04G25710, LPERR07G15780, LPERR10G05180, LPERR08G13230, LPERR12G06270, LPERR07G00820, LPERR06G12840, LPERR07G11600, LPERR10G13940, LPERR10G09290, LPERR04G00070, LPERR12G15620, LPERR06G10640, LPERR03G33120, LPERR09G08080,
LPERR01G19250, LPERR09G02740, LPERR02G16930, LPERR05G10430, LPERR10G13280, LPERR01G38810, LPERR08G16650, LPERR10G10080, LPERR01G16800, LPERR08G07960, LPERR04G04380, LPERR11G00920, LPERR04G24510, LPERR03G02820, LPERR09G13340, LPERR10G11800, LPERR06G13540, EPlLPEG00000001280, LPERR02G25290, LPERR02G09490, LPERR01G07040, LPERR10G13480, LPERR06G14320, LPERR01G22680, LPERR11G14200
